Gut microbiome atlas model msp_1116: Lysine biosynthesis
Organism: unclassified Sutterella (metagenomic species pangenome msp_1116)
13 reactions.
The model file names no subsystems; reactions are grouped by the subsystem or pathway that their identifiers have in BiGG, VMH, KEGG or MetaCyc, so a group may be only a fragment of its pathway.

- 2-Oxoglutarate + L-2-Aminoadipate <=> L-Glutamate + 2-Oxoadipate in the cytosol. L-2-Aminoadipate:2-oxoglutarate aminotransferase (EC 2.6.1.39), no gene assigned.
- 2-Oxoglutarate + N-acetyl-LL-2,6-diaminopimelate <=> L-Glutamate + L-2-Acetamido-6-oxopimelate in the cytosol. Acetyl-L,L-diaminopimelate aminotransferase (EC 2.6.1.-), no gene assigned.
- H2O + Acetyl-CoA + tetrahydrodipicolinate <=> CoA + L-2-Acetamido-6-oxopimelate in the cytosol. Acetyl-CoA:L-2,3,4,5-tetrahydrodipicolinate N2-acetyltransferase (EC 2.3.1.89), no gene assigned.
- H2O + N-acetyl-LL-2,6-diaminopimelate => Acetate + LL-2,6-Diaminopimelate in the cytosol. N6-Acetyl-LL-2,6-diaminoheptanedioate amidohydrolase (EC 3.5.1.47), no gene assigned.
- H2O + N-Succinyl-L-2,6-diaminopimelate <=> Succinate + LL-2,6-Diaminopimelate in the cytosol. N-Succinyl-LL-2,6-diaminoheptanedioate amidohydrolase (EC 3.5.1.18), no gene assigned.
- LL-2,6-Diaminopimelate <=> meso-2,6-Diaminopimelate in the cytosol. LL-2,6-Diaminoheptanedioate 2-epimerase (EC 5.1.1.7), no gene assigned.
- H+ + meso-2,6-Diaminopimelate => CO2 + L-Lysine in the cytosol. meso-2,6-Diaminoheptanedioate carboxy-lyase (EC 4.1.1.20), no gene assigned.
- ATP + meso-2,6-Diaminopimelate + UDP-N-acetylmuramoyl-L-alanyl-D-glutamate => ADP + Phosphate + H+ + UDP-N-acetylmuramoyl-L-alanyl-D-gamma-glutamyl-meso-2-6-diaminopimelate in the cytosol. UDP-N-acetylmuramoyl-L-alanyl-D-glutamate:meso-2,6- (EC 6.3.2.13), no gene assigned.
- ATP + Ala-Ala + UDP-N-acetylmuramoyl-L-alanyl-D-gamma-glutamyl-meso-2-6-diaminopimelate => ADP + Phosphate + H+ + UDP-N-acetylmuramoyl-L-alanyl-D-glutamyl-6-carboxy-L-lysyl-D-alanyl- D-alanine in the cytosol. UDP-N-acetylmuramoyl-L-alanyl-D-glutamyl-meso-2,6- (EC 6.3.2.10, 6.3.2.15), no gene assigned.
- 2-Oxoglutarate + LL-2,6-Diaminopimelate => H2O + L-Glutamate + H+ + tetrahydrodipicolinate in the cytosol. LL-2,6-diaminoheptanedioate:2-oxoglutarate aminotransferase (EC 2.6.1.83), no gene assigned.
- NADP + tetrahydrodipicolinate <=> NADPH + H+ + Dihydrodipicolinate in the cytosol. 2,3,4,5-Tetrahydrodipicolinate:NADP+ oxidoreductase (EC 1.3.1.26), no gene assigned.
- Homocitrate <=> H2O + cis-Homoaconitate in the cytosol. 2-Hydroxybutane-1,2,4-tricarboxylate hydro-lyase (EC 4.2.1.36, 4.2.1.79), no gene assigned.
- Homoisocitrate <=> H2O + cis-Homoaconitate in the cytosol. Homoisocitrate hydro-lyase (EC 4.2.1.36), no gene assigned.